# Sulfur relay system - Leptotrichia wadei
KEGG pathway lwd04122
Organism: Leptotrichia wadei (Prokaryotes > Bacteria > Fusobacteriota > Leptotrichia)
Genes are placed on KEGG's reference pathway by orthology. The organism may not use every step.
Only part of this genome's gene assignments is listed here.
Class: Genetic Information Processing > Folding, sorting and degradation

Interactions and regulation (reference wiring, genes placed by orthology)
* JCM16777_1635 [iscS]/JCM16777_1699 [iscS] activates thiI.
* thiI binds thiF.
* thiS activates thiF.

Genes
* mnmA_1 (JCM16777_1378): tRNA-specific 2-thiouridylase MnmA [K00566; EC 2.8.1.13]
* JCM16777_1737: tRNA(5-methylaminomethyl-2-thiouridylate)-methyltransferase [K00566; EC 2.8.1.13]
* thiF (JCM16777_1475): thiamine biosynthesis protein ThiF [K03148; EC 2.7.7.73]
* thiI (JCM16777_1634): thiamine biosynthesis/tRNA modification protein ThiI [K03151; EC 2.8.1.4]
* thiS (JCM16777_1474): sulfur carrier protein [K03154]
* JCM16777_1635: class V aminotransferase [K04487; EC 2.8.1.7]
* JCM16777_1699: class V aminotransferase [K04487; EC 2.8.1.7]
